Virion - Hepatitis viruses - Drosophila arizonae
KEGG pathway daz03272
Organism: Drosophila arizonae (Eukaryotes > Animals > Insects > Diptera)
Derived from the reference map by orthology, which does not show that the pathway is active here.
Class: Genetic Information Processing > Information processing in viruses

Genes
- Egfr (108615522): epidermal growth factor receptor isoform X1 [K04361; EC 2.7.10.1]
- crq (108610505): protein croquemort [K13885]
- ninaD (108611916): protein croquemort [K13885]
- 108614903: sensory neuron membrane protein 1 [K13885]
- emp (108614908): uncharacterized protein LOC108614908 [K13885]
- Tsp96F (108619970): CD81 antigen [K06508]
- Lamp1 (108609929): cell wall protein DAN4 isoform X1 [K06528]
- 108611577: LOW QUALITY PROTEIN: venom dipeptidyl peptidase 4 [K01278; EC 3.4.14.5]
- ome (108613530): venom dipeptidyl peptidase 4 isoform X1 [K01278; EC 3.4.14.5]
- ALiX (108620761): programmed cell death 6-interacting protein [K12200]
- Ist1 (108614168): IST1 homolog isoform X1 [K19476]
- Chmp1 (108617800): charged multivesicular body protein 1b [K12197]
- shrb (108617106): charged multivesicular body protein 4b [K12194]
- Vps4 (108619479): vacuolar protein sorting-associated protein 4B [K12196]
- Tsp39D (108612010): CD63 antigen [K06497]
- Tsp47F (108615122): 23 kDa integral membrane protein [K06497]
- Tsp42Ee (108615378): 23 kDa integral membrane protein [K06497]
- Tsp42Ec (108615379): 23 kDa integral membrane protein [K06497]
- Tsp42Ed (108615380): 23 kDa integral membrane protein [K06497]
- Tsp42Ea (108615384): 23 kDa integral membrane protein [K06497]
- 108615387: 23 kDa integral membrane protein [K06497]
- Tsp42Ek (108615390): protein late bloomer [K06497]
- Tsp42Er (108617079): protein late bloomer [K06497]
- Tsp29Fa (108617996): CD63 antigen [K06497]
- TSG101 (108613196): tumor susceptibility gene 101 protein isoform X1 [K12183]
